Organism: Musa acuminata
Source: MapMan bin assignment (PLAZA 5.0)

Subgroup 1 (5):
Ma05_g00700, Ma06_g20260, Ma08_g01400, Ma08_g07160, Ma09_g30770

E1 (3):
Ma10_g07270, Ma10_g29410, Ma08_g02600

E2 (29):
Ma06_g31510, Ma04_g36770, Ma01_g01100, Ma04_g27270, Ma09_g26280, Ma06_g02500, Ma04_g37590, Ma11_g04830, Ma04_g27600, Ma04_g20430, Ma01_g21510, Ma06_g28570, Ma10_g31280, Ma09_g10400, Ma10_g23070, Ma09_g06270, Ma04_g24570, Ma08_g00590, Ma03_g13440, Ma08_g10380, Ma02_g11890, Ma02_g19250, Ma05_g04810, Ma02_g18630, Ma09_g25940,
Ma05_g13140, Ma06_g06440, Ma02_g02090, Ma04_g33280

E3 activities (439):
Ma00_g02150, Ma00_g03010, Ma00_g04660, Ma01_g00830, Ma01_g00860, Ma01_g01490, Ma01_g01690, Ma01_g01730, Ma01_g03220, Ma01_g03230, Ma01_g03700, Ma01_g04940, Ma01_g05660, Ma01_g06750, Ma01_g06800, Ma01_g07250, Ma01_g07280, Ma01_g08600, Ma01_g09570, Ma01_g10640, Ma01_g14800, Ma01_g15330, Ma01_g16630, Ma01_g17670, Ma01_g17850,
Ma01_g18190, Ma01_g18440, Ma01_g18560, Ma01_g18900, Ma01_g21220, Ma01_g22540, Ma01_g22900, Ma02_g00060, Ma02_g01340, Ma02_g03460, Ma02_g04170, Ma02_g05600, Ma02_g05740, Ma02_g05870, Ma02_g06100, Ma02_g07420, Ma02_g10520, Ma02_g11140, Ma02_g11470, Ma02_g13280, Ma02_g13670, Ma02_g14180, Ma02_g15000, Ma02_g15100, Ma02_g15830,
Ma02_g16330, Ma02_g17320, Ma02_g18710, Ma02_g19140, Ma02_g19870, Ma02_g20380, Ma02_g20960, Ma02_g21970, Ma02_g23760, Ma02_g24150, Ma02_g24650, Ma03_g00200, Ma03_g01170, Ma03_g01740, Ma03_g01810, Ma03_g01930, Ma03_g04740, Ma03_g04750, Ma03_g05030, Ma03_g05060, Ma03_g05730, Ma03_g05740, Ma03_g05930, Ma03_g06110, Ma03_g06270,
Ma03_g06620, Ma03_g08230, Ma03_g08600, Ma03_g08950, Ma03_g09010, Ma03_g10160, Ma03_g10330, Ma03_g12990, Ma03_g13370, Ma03_g14160, Ma03_g14550, Ma03_g15920, Ma03_g16640, Ma03_g18020, Ma03_g18590, Ma03_g18740, Ma03_g18780, Ma03_g20520, Ma03_g21210, Ma03_g21220, Ma03_g24990, Ma03_g26970, Ma03_g27610, Ma03_g27860, Ma03_g29450,
Ma03_g30580, Ma03_g32590, Ma04_g00150, Ma04_g00170, Ma04_g01440, Ma04_g02080, Ma04_g03080, Ma04_g03630, Ma04_g04100, Ma04_g04220, Ma04_g04340, Ma04_g05050, Ma04_g05180, Ma04_g05660, Ma04_g06120, Ma04_g06280, Ma04_g07400, Ma04_g08170, Ma04_g09290, Ma04_g10190, Ma04_g11110, Ma04_g11580, Ma04_g11660, Ma04_g12270, Ma04_g12850,
Ma04_g13010, Ma04_g13530, Ma04_g13930, Ma04_g14260, Ma04_g14680, Ma04_g17500, Ma04_g18720, Ma04_g19590, Ma04_g19700, Ma04_g20170, Ma04_g20950, Ma04_g22410, Ma04_g23470, Ma04_g24030, Ma04_g26380, Ma04_g29570, Ma04_g33530, Ma04_g34680, Ma04_g34850, Ma04_g37020, Ma04_g37600, Ma04_g37980, Ma04_g38580, Ma04_g39170, Ma05_g00490,
Ma05_g00900, Ma05_g00920, Ma05_g01520, Ma05_g01770, Ma05_g02060, Ma05_g03520, Ma05_g04450, Ma05_g04940, Ma05_g06740, Ma05_g06840, Ma05_g06920, Ma05_g07420, Ma05_g07430, Ma05_g07540, Ma05_g08140, Ma05_g08180, Ma05_g10790, Ma05_g11290, Ma05_g11490, Ma05_g12520, Ma05_g13810, Ma05_g13900, Ma05_g13950, Ma05_g14080, Ma05_g14490,
Ma05_g14610, Ma05_g15740, Ma05_g16120, Ma05_g16250, Ma05_g17000, Ma05_g17560, Ma05_g19000, Ma05_g20140, Ma05_g20380, Ma05_g20390, Ma05_g21750, Ma05_g22000, Ma05_g22420, Ma05_g22540, Ma05_g23160, Ma05_g23180, Ma05_g23560, Ma05_g23570, Ma05_g23790, Ma05_g23820, Ma05_g25160, Ma05_g25330, Ma05_g26420, Ma05_g27770, Ma05_g28310,
Ma05_g29430, Ma05_g29610, Ma05_g30470, Ma05_g31030, Ma06_g00180, Ma06_g00900, Ma06_g01580, Ma06_g02440, Ma06_g02850, Ma06_g03610, Ma06_g04150, Ma06_g04290, Ma06_g04350, Ma06_g05420, Ma06_g07380, Ma06_g07930, Ma06_g08180, Ma06_g08330, Ma06_g10170, Ma06_g11130, Ma06_g11770, Ma06_g12290, Ma06_g12780, Ma06_g13820, Ma06_g14070,
Ma06_g19500, Ma06_g22990, Ma06_g23120, Ma06_g23260, Ma06_g23340, Ma06_g24290, Ma06_g26040, Ma06_g27460, Ma06_g28420, Ma06_g28630, Ma06_g30220, Ma06_g30310, Ma06_g31860, Ma06_g31910, Ma06_g32170, Ma06_g32700, Ma06_g33380, Ma06_g35150, Ma06_g36130, Ma06_g38020, Ma06_g38440, Ma07_g00320, Ma07_g00840, Ma07_g01950, Ma07_g02400,
Ma07_g03310, Ma07_g03530, Ma07_g04790, Ma07_g06410, Ma07_g07100, Ma07_g09170, Ma07_g09270, Ma07_g09690, Ma07_g10480, Ma07_g11800, Ma07_g12020, Ma07_g12630, Ma07_g13860, Ma07_g14460, Ma07_g14970, Ma07_g15540, Ma07_g15550, Ma07_g15920, Ma07_g16650, Ma07_g18390, Ma07_g19390, Ma07_g19450, Ma07_g19660, Ma07_g19770, Ma07_g19780,
Ma07_g19970, Ma07_g20480, Ma07_g20950, Ma07_g21440, Ma07_g21490, Ma07_g21670, Ma07_g23620, Ma07_g24540, Ma07_g25270, Ma07_g26810, Ma07_g28040, Ma08_g01210, Ma08_g01250, Ma08_g02590, Ma08_g03970, Ma08_g04350, Ma08_g04650, Ma08_g04800, Ma08_g06470, Ma08_g08730, Ma08_g09690, Ma08_g10110, Ma08_g10120, Ma08_g10310, Ma08_g11070,
Ma08_g11650, Ma08_g13730, Ma08_g14240, Ma08_g16770, Ma08_g16850, Ma08_g17050, Ma08_g17110, Ma08_g17200, Ma08_g17370, Ma08_g18060, Ma08_g18620, Ma08_g19770, Ma08_g21000, Ma08_g21030, Ma08_g21040, Ma08_g21570, Ma08_g24220, Ma08_g24280, Ma08_g29420, Ma08_g30160, Ma08_g30880, Ma08_g30910, Ma08_g30920, Ma08_g31680, Ma08_g33190,
Ma09_g00220, Ma09_g01660, Ma09_g04990, Ma09_g05700, Ma09_g06070, Ma09_g06400, Ma09_g07650, Ma09_g08400, Ma09_g08480, Ma09_g09340, Ma09_g09440, Ma09_g10910, Ma09_g12190, Ma09_g12440, Ma09_g13320, Ma09_g13720, Ma09_g13910, Ma09_g14010, Ma09_g14440, Ma09_g15010, Ma09_g15880, Ma09_g17500, Ma09_g20380, Ma09_g21080, Ma09_g21960,
Ma09_g22160, Ma09_g22740, Ma09_g23040, Ma09_g24610, Ma09_g26810, Ma09_g26900, Ma09_g26980, Ma09_g27890, Ma09_g28790, Ma09_g29440, Ma09_g30000, Ma09_g30040, Ma09_g30210, Ma10_g02280, Ma10_g03160, Ma10_g03370, Ma10_g03770, Ma10_g04960, Ma10_g05330, Ma10_g07660, Ma10_g07690, Ma10_g07910, Ma10_g08310, Ma10_g08710, Ma10_g10470,
Ma10_g10990, Ma10_g11910, Ma10_g13760, Ma10_g13850, Ma10_g15550, Ma10_g15870, Ma10_g17060, Ma10_g17160, Ma10_g17940, Ma10_g18760, Ma10_g19210, Ma10_g21530, Ma10_g22230, Ma10_g22570, Ma10_g22700, Ma10_g22720, Ma10_g23090, Ma10_g23440, Ma10_g24780, Ma10_g25330, Ma10_g26170, Ma10_g26380, Ma10_g27160, Ma10_g27680, Ma10_g28620,
Ma10_g29630, Ma10_g30240, Ma10_g31230, Ma11_g00440, Ma11_g00480, Ma11_g01070, Ma11_g01690, Ma11_g01990, Ma11_g03100, Ma11_g03170, Ma11_g05170, Ma11_g05580, Ma11_g05750, Ma11_g07110, Ma11_g07190, Ma11_g07460, Ma11_g07470, Ma11_g07580, Ma11_g08310, Ma11_g08790, Ma11_g08800, Ma11_g09050, Ma11_g09700, Ma11_g09840, Ma11_g10110,
Ma11_g10310, Ma11_g15950, Ma11_g16090, Ma11_g16970, Ma11_g18360, Ma11_g19500, Ma11_g19530, Ma11_g20060, Ma11_g20080, Ma11_g20690, Ma11_g21610, Ma11_g21960, Ma11_g22150, Ma11_g22180

Polyubiquitination (22):
Ma05_g08030, Ma09_g30040, Ma05_g28310, Ma09_g30310, Ma06_g36170, Ma10_g25950, Ma11_g22310, Ma01_g13140, Ma09_g29610, Ma03_g11010, Ma03_g16810, Ma07_g06630, Ma00_g04660, Ma05_g08070, Ma08_g01210, Ma09_g12440, Ma07_g21670, Ma10_g10990, Ma04_g09290, Ma02_g07420, Ma06_g08330, Ma07_g03530

Receptor regulatory (7):
Ma04_g29670, Ma05_g06790, Ma06_g29950, Ma07_g00680, Ma08_g21480, Ma09_g07350, Ma10_g02350

MapMan bin: Protein homeostasis > ubiquitin-proteasome system > ubiquitin-fold protein conjugation > ubiquitin conjugation (ubiquitylation)
Identifier: 19.2.2.1
Parent bin: Protein homeostasis > ubiquitin-proteasome system > ubiquitin-fold protein conjugation
Child terms with annotated genes: Protein homeostasis > ubiquitin-proteasome system > ubiquitin-fold protein conjugation > ubiquitin conjugation (ubiquitylation) > ubiquitin-fold protein (UBQ) (5); Protein homeostasis > ubiquitin-proteasome system > ubiquitin-fold protein conjugation > ubiquitin conjugation (ubiquitylation) > ubiquitin-activating E1 protein (UBA) (3); Protein homeostasis > ubiquitin-proteasome system > ubiquitin-fold protein conjugation > ubiquitin conjugation (ubiquitylation) > ubiquitin-conjugating E2 protein (UBC) (29); Protein homeostasis > ubiquitin-proteasome system > ubiquitin-fold protein conjugation > ubiquitin conjugation (ubiquitylation) > ubiquitin-ligase E3 activities (439); Protein homeostasis > ubiquitin-proteasome system > ubiquitin-fold protein conjugation > ubiquitin conjugation (ubiquitylation) > polyubiquitination (22); Protein homeostasis > ubiquitin-proteasome system > ubiquitin-fold protein conjugation > ubiquitin conjugation (ubiquitylation) > ubiquitin receptor regulatory protein (DA1) (7)
